AGORA2 Barnesiella intestinihominis ERR1203957: Pyrimidine catabolism
Organism: Barnesiella intestinihominis ERR1203957
9 reactions and 6 genes.

reaction | equation | compartment | EC | gene rule | PMID
DCMP Deaminase | dCMP + H2O + H+ <=> dUMP + Ammonium | cytosol | 3.5.4.12 | ERR1203957.contigs.RAST.CDS.2008 | -
5-Nucleotidase (dUMP) | dUMP + H2O => Deoxyuridine + phosphate | cytosol | 3.1.3.5, 3.1.3.89 | (ERR1203957.contigs.RAST.CDS.2059 or ERR1203957.contigs.RAST.CDS.2060) or ERR1203957.contigs.RAST.CDS.1220 | -
DUTP Diphosphatase | dUTP + H2O => dUMP + H+ + Diphosphate | cytosol | 3.6.1.-, 3.6.1.23, 3.6.1.9 | ERR1203957.contigs.RAST.CDS.331 | -
5-Nucleotidase (UMP) | H2O + UMP => phosphate + Uridine | cytosol | 3.1.3.5 | ERR1203957.contigs.RAST.CDS.2059 or ERR1203957.contigs.RAST.CDS.2060 | -
5-Nucleotidase (dCMP) | dCMP + H2O => Deoxycytidine + phosphate | cytosol | 3.1.3.5, 3.1.3.89 | ERR1203957.contigs.RAST.CDS.2060 or ERR1203957.contigs.RAST.CDS.2059 | -
Deoxycytidine Deaminase | Deoxycytidine + H2O + H+ => Deoxyuridine + Ammonium | cytosol | 3.5.4.5 | ERR1203957.contigs.RAST.CDS.2210 | -
5-Nucleotidase (CMP) | CMP + H2O => Cytidine + phosphate | cytosol | 3.1.3.5, 3.1.3.91 | ERR1203957.contigs.RAST.CDS.2060 or ERR1203957.contigs.RAST.CDS.2059 | -
Cytidine Deaminase | Cytidine + H2O + H+ => Ammonium + Uridine | cytosol | 3.5.4.5 | ERR1203957.contigs.RAST.CDS.2210 | -
5-Nucleotidase (dTMP) | dTMP + H2O => phosphate + Thymidine | cytosol | 3.1.3.35, 3.1.3.5, 3.1.3.89 | ERR1203957.contigs.RAST.CDS.2059 or ERR1203957.contigs.RAST.CDS.2060 | -